Peptidoglycan biosynthesis in Micromonospora sagamiensis

Class: Cell wall biogenesis. Proteins placed by automatic annotation (unreviewed entries).

Member: D-alanine--D-alanine ligase (EC 6.3.2.4). Genes: ddl (JD81_04324, A0A562WKR4), ddl (JD81_05649, A0A562WQJ2)
  2 D-alanine + ATP = D-alanyl-D-alanine + ADP + phosphate + H(+) [RHEA:11224]
Member: UDP-N-acetylmuramate dehydrogenase (EC 1.3.1.98). Genes: murB (JD81_00396, A0A562WBA6)
  UDP-N-acetyl-alpha-D-muramate + NADP(+) = UDP-N-acetyl-3-O-(1-carboxyvinyl)-alpha-D-glucosamine + NADPH + H(+) [RHEA:12248]
Member: UDP-N-acetylglucosamine 1-carboxyvinyltransferase (EC 2.5.1.7). Genes: murA (JD81_00971, A0A562WBV8), murA (JD81_01546, A0A562WCQ0)
  phosphoenolpyruvate + UDP-N-acetyl-alpha-D-glucosamine = UDP-N-acetyl-3-O-(1-carboxyvinyl)-alpha-D-glucosamine + phosphate [RHEA:18681]
Member: UDP-N-acetylmuramate--L-alanine ligase (EC 6.3.2.8). Genes: murC (JD81_01658, A0A562WDF6)
  UDP-N-acetyl-alpha-D-muramate + L-alanine + ATP = UDP-N-acetyl-alpha-D-muramoyl-L-alanine + ADP + phosphate + H(+) [RHEA:23372]
Member: UDP-N-acetylmuramoyl-L-alanyl-D-glutamate--2,6-diaminopimelate ligase (EC 6.3.2.13). Genes: murE (JD81_01653, A0A562WCY7)
  UDP-N-acetyl-alpha-D-muramoyl-L-alanyl-D-glutamate + meso-2,6-diaminopimelate + ATP = UDP-N-acetyl-alpha-D-muramoyl-L-alanyl-gamma-D-glutamyl-meso-2,6-diaminopimelate + ADP + phosphate + H(+) [RHEA:23676]
Member: UDP-N-acetylmuramoyl-tripeptide--D-alanyl-D-alanine ligase (EC 6.3.2.10). Genes: murF (JD81_01654, A0A562WDQ2)
  D-alanyl-D-alanine + UDP-N-acetyl-alpha-D-muramoyl-L-alanyl-gamma-D-glutamyl-meso-2,6-diaminopimelate + ATP = UDP-N-acetyl-alpha-D-muramoyl-L-alanyl-gamma-D-glutamyl-meso-2,6-diaminopimeloyl-D-alanyl-D-alanine + ADP + phosphate + H(+) [RHEA:28374]
Member: phospho-N-acetylmuramoyl-pentapeptide-transferase (EC 2.7.8.13). Genes: mraY (JD81_01655, A0A562WD04)
  UDP-N-acetyl-alpha-D-muramoyl-L-alanyl-gamma-D-glutamyl-meso-2,6-diaminopimeloyl-D-alanyl-D-alanine + di-trans,octa-cis-undecaprenyl phosphate = di-trans,octa-cis-undecaprenyl diphospho-N-acetyl-alpha-D-muramoyl-L-alanyl-D-glutamyl-meso-2,6-diaminopimeloyl-D-alanyl-D-alanine + UMP [RHEA:28386]
Member: undecaprenyldiphospho-muramoylpentapeptide beta-N-acetylglucosaminyltransferase (EC 2.4.1.227). Genes: murG (JD81_01657, A0A562WF30)
  di-trans,octa-cis-undecaprenyl diphospho-N-acetyl-alpha-D-muramoyl-L-alanyl-D-glutamyl-meso-2,6-diaminopimeloyl-D-alanyl-D-alanine + UDP-N-acetyl-alpha-D-glucosamine = di-trans,octa-cis-undecaprenyl diphospho-[N-acetyl-alpha-D-glucosaminyl-(1->4)]-N-acetyl-alpha-D-muramoyl-L-alanyl-D-glutamyl-meso-2,6-diaminopimeloyl-D-alanyl-D-alanine + UDP + H(+) [RHEA:31227]
Member: lipid II isoglutaminyl synthase (glutamine-hydrolyzing) (EC 6.3.5.13); glutaminase (EC 3.5.1.2). Genes: gatD (JD81_01647, A0A562WF20)
  beta-D-GlcNAc-(1->4)-Mur2Ac(oyl-L-Ala-gamma-D-Glu-L-Lys-D-Ala-D-Ala)-di-trans,octa-cis-undecaprenyl diphosphate + L-glutamine + ATP + H2O = beta-D-GlcNAc-(1->4)-Mur2Ac(oyl-L-Ala-D-isoglutaminyl-L-Lys-D-Ala-D-Ala)-di-trans,octa-cis-undecaprenyl diphosphate + L-glutamate + ADP + phosphate + H(+) [RHEA:57928]
  L-glutamine + H2O = L-glutamate + NH4(+) [RHEA:15889]
Member: lipid II isoglutaminyl synthase (glutamine-hydrolyzing) (EC 6.3.5.13). Genes: murT (JD81_01648, A0A562WDE7)
  beta-D-GlcNAc-(1->4)-Mur2Ac(oyl-L-Ala-gamma-D-Glu-L-Lys-D-Ala-D-Ala)-di-trans,octa-cis-undecaprenyl diphosphate + L-glutamine + ATP + H2O = beta-D-GlcNAc-(1->4)-Mur2Ac(oyl-L-Ala-D-isoglutaminyl-L-Lys-D-Ala-D-Ala)-di-trans,octa-cis-undecaprenyl diphosphate + L-glutamate + ADP + phosphate + H(+) [RHEA:57928]
  beta-D-GlcNAc-(1->4)-Mur2Ac(oyl-L-Ala-gamma-D-O-P-Glu-L-Lys-D-Ala-D-Ala)-di-trans,octa-cis-undecaprenyl diphosphate + NH4(+) = beta-D-GlcNAc-(1->4)-Mur2Ac(oyl-L-Ala-D-isoglutaminyl-L-Lys-D-Ala-D-Ala)-di-trans,octa-cis-undecaprenyl diphosphate + phosphate + H(+) [RHEA:57932]
  beta-D-GlcNAc-(1->4)-Mur2Ac(oyl-L-Ala-gamma-D-Glu-L-Lys-D-Ala-D-Ala)-di-trans,octa-cis-undecaprenyl diphosphate + ATP = beta-D-GlcNAc-(1->4)-Mur2Ac(oyl-L-Ala-gamma-D-O-P-Glu-L-Lys-D-Ala-D-Ala)-di-trans,octa-cis-undecaprenyl diphosphate + ADP [RHEA:59488]
Member: UDP-N-acetyl-alpha-D-muramoyl-L-alanyl-L-glutamate epimerase (EC 5.1.1.23). Genes: murL (JD81_01920, A0A562WDX3)
  UDP-N-acetyl-alpha-D-muramoyl-L-alanyl-L-glutamate + ATP + H2O = UDP-N-acetyl-alpha-D-muramoyl-L-alanyl-D-glutamate + AMP + diphosphate + H(+) [RHEA:58812]
Member: UDP-N-acetylmuramoyl-L-alanine--L-glutamate ligase (EC 6.3.2.53). Genes: murD2 (JD81_01921, A0A562WEW4)
  UDP-N-acetyl-alpha-D-muramoyl-L-alanine + L-glutamate + ATP = UDP-N-acetyl-alpha-D-muramoyl-L-alanyl-L-glutamate + ADP + phosphate + H(+) [RHEA:58816]
Other members. Genes: JD81_02813 (A0A562WIE0), JD81_04513 (A0A562WKZ1), JD81_05178 (A0A562WMV5), JD81_04514 (A0A562WNK1)
